MapMan bin: Carbohydrate metabolism > mannose metabolism > phosphomannomutase
Species: Pisum sativum
Database: MapMan bin assignment (PLAZA 5.0)
Identifier: 3.6.2
Parent bin: Carbohydrate metabolism > mannose metabolism

Genes assigned to this bin (2):
- Psat6g183400
- Psat7g128920
